L-proline biosynthesis in Erythrobacter litoralis

Class: Amino-acid biosynthesis. Proteins placed by automatic annotation (unreviewed entries).

Sub-pathway: L-glutamate 5-semialdehyde from L-glutamate
Step 1 of 2: glutamate 5-kinase (EC 2.7.2.11). Genes: proB (EH32_06235, A0A074MUL4), proB (EH32_12000, A0A074N658)
  L-glutamate + ATP = L-glutamyl 5-phosphate + ADP [RHEA:14877]
Step 2 of 2: glutamate-5-semialdehyde dehydrogenase (EC 1.2.1.41). Genes: proA (EH32_06225, A0A074MZ48)
  L-glutamate 5-semialdehyde + phosphate + NADP(+) = L-glutamyl 5-phosphate + NADPH + H(+) [RHEA:19541]

Sub-pathway: L-proline from L-glutamate 5-semialdehyde
Step 1 of 1: pyrroline-5-carboxylate reductase (EC 1.5.1.2). Genes: proC (EH32_11975, A0A074MNK1)
  L-proline + NAD(+) = (S)-1-pyrroline-5-carboxylate + NADH + 2 H(+) [RHEA:14105]
  L-proline + NADP(+) = (S)-1-pyrroline-5-carboxylate + NADPH + 2 H(+) [RHEA:14109]
Step 1 of 1: pyrroline-5-carboxylate reductase (EC 1.5.1.2). Genes: proC (EH32_06230, A0A074N193)
  L-proline + NADP(+) = (S)-1-pyrroline-5-carboxylate + NADPH + 2 H(+) [RHEA:14109]
  L-proline + NAD(+) = (S)-1-pyrroline-5-carboxylate + NADH + 2 H(+) [RHEA:14105]
